Pathway: Integrated stress response (ISR) signaling pathway - Trichoderma atroviride
KEGG pathway tatv04156
Organism: Trichoderma atroviride (Eukaryotes > Fungi > Ascomycetes > Sordariomycetes)
Derived from the reference map by orthology, which does not show that the pathway is active here.
Class: Cellular Processes > Cell growth and death

## Genes
- TrAtP1_000913 (25781078): translation initiation factor 2 subunit 1 [K03237]
- TrAtP1_003224 (25777405): translation initiation factor 2 subunit 2 [K03238]
- TrAtP1_013065 (25781407): translation initiation factor eIF-2B subunit alpha [K03239]
- TrAtP1_008141 (25775516): translation initiation factor eIF-2B subunit epsilon [K03240]
- TrAtP1_009408 (25775802): translation initiation factor eIF-2B subunit gamma [K03241]
- TrAtP1_004210 (25775949): translation initiation factor 2 subunit 3 [K03242]
- TrAtP1_011769 (25782277): translation initiation factor eIF-2B subunit delta [K03680]
- TrAtP1_006930 (25782455): translation initiation factor eIF-2B subunit beta [K03754]
- TrAtP1_001729 (25776005): molecular chaperone DnaK [K04043]
- TrAtP1_000424 (25780879): (RefSeq) uncharacterized protein [K04077; EC 5.6.1.7]
- TrAtP1_010878 (25780816): molecular chaperone HtpG [K04079]
- TrAtP1_006543 (25778705): (RefSeq) uncharacterized protein [K06269; EC 3.1.3.16]
- TrAtP1_004660 (25782137): (RefSeq) uncharacterized protein [K06269; EC 3.1.3.16]
- TrAtP1_008238 (25780286): (RefSeq) uncharacterized protein [K07203; EC 2.7.11.1]
- TrAtP1_008896 (25778013): regulatory associated protein of mTOR [K07204]
- TrAtP1_004508 (25777484): (RefSeq) uncharacterized protein [K07232; EC 4.3.2.7]
- TrAtP1_004037 (25780127): target of rapamycin complex subunit LST8 [K08266]
- TrAtP1_003809 (25781592): GABA(A) receptor-associated protein [K08341]
- TrAtP1_001443 (25780388): (RefSeq) uncharacterized protein [K08675; EC 3.4.21.53]
- TrAtP1_000934 (25781081): (RefSeq) uncharacterized protein [K09490; EC 5.6.1.10]
- TrAtP1_004368 (25783573): telomere length regulation protein [K11137]
- TrAtP1_011492 (25775111): (RefSeq) uncharacterized protein [K16196; EC 2.7.11.1]
- TrAtP1_012307 (25785042): TELO2-interacting protein 1 [K20403]
- TrAtP1_001941 (25781848): coiled-coil-helix-coiled-coil-helix domain-containing protein 2 [K22758]
- TrAtP1_006187 (25779378): metalloendopeptidase OMA1, mitochondrial [K23010; EC 3.4.24.-]
- TrAtP1_003301 (25784210): metalloendopeptidase OMA1, mitochondrial [K23010; EC 3.4.24.-]
- TrAtP1_003299 (25785465): metalloendopeptidase OMA1, mitochondrial [K23010; EC 3.4.24.-]
